N(7)-methylguanine-tRNA biosynthesis in Nicoletella semolina

Class: tRNA modification. Proteins placed by automatic annotation (unreviewed entries).

Member: tRNA (guanine(46)-N(7))-methyltransferase (EC 2.1.1.33). Genes: trmB (EV693_102179, A0A4R2NBG5)
  guanosine(46) in tRNA + S-adenosyl-L-methionine = N(7)-methylguanosine(46) in tRNA + S-adenosyl-L-homocysteine [RHEA:42708]
